Organism: Mycobacterium conspicuum. Proteins placed by automatic annotation (unreviewed entries).

Sub-pathway: CDP-diacylglycerol from sn-glycerol 3-phosphate
Step 3 of 3: phosphatidate cytidylyltransferase (EC 2.7.7.41). Genes: cdsA (MCNS_15620, A0A1X1STF9)
  a 1,2-diacyl-sn-glycero-3-phosphate + CTP + H(+) = a CDP-1,2-diacyl-sn-glycerol + diphosphate [RHEA:16229]

Pathway: CDP-diacylglycerol biosynthesis (phospholipid metabolism) in Mycobacterium conspicuum.
